EMBL GEMs Nocardia pseudobrasiliensis NBRC 108224: Other Amino Acid Metabolism
Organism: Nocardia pseudobrasiliensis NBRC 108224
4 reactions and 5 genes.
The model file names no subsystems; reactions are grouped by the subsystem or pathway that their identifiers have in BiGG, VMH, KEGG or MetaCyc, so a group may be only a fragment of its pathway.

1. Amidase, EC 3.5.1.4
   H2O + Acetamide → Acetate + Ammonium  (cytosol)
   Genes: WP_067998921.1 or WP_068006644.1

2. Choline dehydrogenase, EC 1.1.1.1
   Choline + NAD+ → Betaine aldehyde + H+ + NADH  (cytosol)
   Genes: WP_067991163.1 or WP_068005960.1

3. D amino acid oxidase, EC 1.4.3.3
   D-Alanine + H2O + O2 → Hydrogen peroxide + Ammonium + Pyruvate  (cytosol)
   Genes: WP_068003176.1

4. NH4OH dissociation
   H+ + Ammonium hydroxide ⇌ H2O + Ammonium  (cytosol)

Genes: WP_067998921.1, WP_068006644.1, WP_067991163.1, WP_068005960.1, WP_068003176.1